Cell cycle organisation > DNA replication > telomere replication > telomerase ribonucleoprotein complex
Miscanthus sinensis, MapMan bin assignment (PLAZA 5.0)

Identifier: 13.2.5.1
Parent bin: Cell cycle organisation > DNA replication > telomere replication
Child terms with annotated genes: Cell cycle organisation > DNA replication > telomere replication > telomerase ribonucleoprotein complex > reverse transcriptase protein component TERT (1); Cell cycle organisation > DNA replication > telomere replication > telomerase ribonucleoprotein complex > associated component POT (5); Cell cycle organisation > DNA replication > telomere replication > telomerase ribonucleoprotein complex > associated TERT:POT-interacting component ARM (2)

Cell cycle organisation > DNA replication > telomere replication > telomerase ribonucleoprotein complex > reverse transcriptase protein component TERT (1):
- Misin02G354400

Cell cycle organisation > DNA replication > telomere replication > telomerase ribonucleoprotein complex > associated component POT (5):
- Misin03G368000
- Misin11G108400
- Misin03G367200
- Misin04G402700
- Misin12G111400

Cell cycle organisation > DNA replication > telomere replication > telomerase ribonucleoprotein complex > associated TERT:POT-interacting component ARM (2):
- Misin07G502200
- Misin08G301300
